Organism: Brevibacillus brevis NBRC 100599, genome GCF_000010165.1 (Bacilli); 1 of 2 orthologous groups of one pathway present.

- AsnB, Asparagine synthetase B (glutamine-hydrolyzing) (COG0367; EC 6.3.5.4): BBR47_RS10280 (WP_012685709.1, 642 aa), BBR47_RS11195 (WP_012685880.1, 615 aa), BBR47_RS19930 (WP_015892235.1, 605 aa)
Not found in this genome: AsnA (COG2502)

Pathway or system: Asparagine biosynthesis.
